Organism: Lipingzhangella halophila. Proteins placed by automatic annotation (unreviewed entries).

Sub-pathway: L-threonine from L-aspartate
Step 1 of 5: aspartate kinase (EC 2.7.2.4). Genes: F4561_006254 (A0A7W7RNP2)
  L-aspartate + ATP = 4-phospho-L-aspartate + ADP [RHEA:23776]
Step 2 of 5: aspartate-semialdehyde dehydrogenase (EC 1.2.1.11). Genes: asd (F4561_006255, A0A7W7RNS3)
  L-aspartate 4-semialdehyde + phosphate + NADP(+) = 4-phospho-L-aspartate + NADPH + H(+) [RHEA:24284]
Step 3 of 5: homoserine dehydrogenase (EC 1.1.1.3). Genes: F4561_004561 (A0A7W7RKS5)
  L-homoserine + NAD(+) = L-aspartate 4-semialdehyde + NADH + H(+) [RHEA:15757]
  L-homoserine + NADP(+) = L-aspartate 4-semialdehyde + NADPH + H(+) [RHEA:15761]
Step 4 of 5: homoserine kinase (EC 2.7.1.39). Genes: thrB (F4561_004559, A0A7W7RKM7)
  L-homoserine + ATP = O-phospho-L-homoserine + ADP + H(+) [RHEA:13985]
Step 5 of 5: threonine synthase (EC 4.2.3.1). Genes: F4561_004560 (A0A7W7RKQ2)
  O-phospho-L-homoserine + H2O = L-threonine + phosphate [RHEA:10840]

Pathway: L-threonine biosynthesis (amino-acid biosynthesis) in Lipingzhangella halophila.
